# Protein biosynthesis > ribosome biogenesis > large ribosomal subunit (LSU) > LSU processome > 60S ribosomal subunit cytoplasmic maturation > maturation factor (OLI2)

Organism: Schrenkiella parvula
Source: MapMan bin assignment (PLAZA 5.0)

Genes assigned to this bin (2):
- Sp6g17770
- Sp7g24560

Identifier: 17.1.2.2.3.6
Parent bin: Protein biosynthesis > ribosome biogenesis > large ribosomal subunit (LSU) > LSU processome > 60S ribosomal subunit cytoplasmic maturation
